Phosphonate and phosphinate metabolism in Dictyostelium purpureum
Subsystem of Path2Models BMID000000142276, a genome-scale metabolic model of Dictyostelium purpureum. It holds 2 reactions and 2 genes.
The model assigns no subsystems; reactions are grouped by the KEGG pathway of their KEGG reaction, so a group may be only a fragment of its pathway. Arrows are two-way because the pipeline did not curate directions.

1. CTP:ethanolamine-phosphate cytidylyltransferase, EC 2.7.7.14
   H(+) + diphosphate(3-) + CMP-2-aminoethylphosphonate <-> (2-aminoethyl)phosphonic acid zwitterion + CTP(3-)  (intracellular)
   Genes: DICPUDRAFT_96326

2. acetyl-CoA:demethylphosphinothricin N-acetyltransferase, EC 2.3.1.-
   H(+) + CoA + N-acetyl demethylphosphinothricin <-> acetyl-CoA(4-) + demethyl-phosphinothricin  (intracellular)
   Genes: DICPUDRAFT_150275

Genes: DICPUDRAFT_96326, DICPUDRAFT_150275